A KEGG organism pathway
Organism: Vescimonas coprocola (Prokaryotes > Bacteria > Clostridia > Vescimonas)
Derived from the reference map by orthology, which does not show that the pathway is active here.

Reaction sequence 1 (genes listed for only part of it)
1) L-Glutamine => Carbamoyl phosphate. Reaction R00575. No gene is listed for this step.
2) Carbamoyl phosphate => N-Carbamoyl-L-aspartate. Carbamoyl phosphate + L-Aspartate <=> Orthophosphate + N-Carbamoyl-L-aspartate (R01397, EC 2.1.3.2). Catalysed by aspartate carbamoyltransferase catalytic subunit: pyrB (MM50RIKEN_17510); aspartate carbamoyltransferase regulatory subunit: pyrI (MM50RIKEN_17520).
3) N-Carbamoyl-L-aspartate <=> (S)-Dihydroorotate. (S)-Dihydroorotate + H2O <=> N-Carbamoyl-L-aspartate (R01993, EC 3.5.2.3). Catalysed by dihydroorotase: MM50RIKEN_23110, pyrC (MM50RIKEN_17450).
4) (S)-Dihydroorotate <=> Orotate. (S)-Dihydroorotate + NAD+ <=> Orotate + H+ + NADH (R01869, EC 1.3.1.14). Catalysed by dihydroorotate dehydrogenase electron transfer subunit: pyrK (MM50RIKEN_17460); dihydroorotate dehydrogenase (NAD+) catalytic subunit: pyrD (MM50RIKEN_17470).
5) Orotate + 5-Phospho-alpha-D-ribose 1-diphosphate <=> Orotidine 5'-phosphate. Orotidine 5'-phosphate + Diphosphate <=> Orotate + 5-Phospho-alpha-D-ribose 1-diphosphate (R01870, EC 2.4.2.10). Catalysed by orotate phosphoribosyltransferase: pyrE (MM50RIKEN_17500).
6) Orotidine 5'-phosphate => UMP. Orotidine 5'-phosphate <=> UMP + CO2 (R00965, EC 4.1.1.23). Catalysed by orotidine-5'-phosphate decarboxylase: pyrF (MM50RIKEN_17480), MM50RIKEN_17790.

Reaction sequence 2 (genes listed for only part of it)
1) UDP => dUDP. dUDP + Thioredoxin disulfide + H2O <=> Thioredoxin + UDP (R02018, EC 1.17.4.1). Catalysed by ribonucleoside-diphosphate reductase alpha chain: MM50RIKEN_15640; ribonucleoside-diphosphate reductase beta chain: MM50RIKEN_15630.
2) dUDP <=> dUTP. Reaction R02331. No gene is listed for this step.
3) dUTP => dUMP. dUTP + H2O <=> dUMP + Diphosphate (R02100, EC 3.6.1.23). Catalysed by dUTP diphosphatase: dut (MM50RIKEN_21790).
4) dUMP => dTMP. dUMP + 5,10-Methylenetetrahydrofolate <=> Dihydrofolate + dTMP (R02101, EC 2.1.1.45). Catalysed by thymidylate synthase: thyA1 (MM50RIKEN_00960).
5) dTMP => dTDP. ATP + dTMP <=> ADP + dTDP (R02094, EC 2.7.4.9). Catalysed by dTMP kinase: MM50RIKEN_05840.
6) dTDP <=> dTTP. Reaction R02093. No gene is listed for this step.

Reaction sequence 3 (genes listed for only part of it)
1) UMP <=> UDP. ATP + UMP <=> ADP + UDP (R00158, EC 2.7.4.22). Catalysed by uridylate kinase: pyrH (MM50RIKEN_05870).
2) UDP <=> UTP. Reaction R00156. No gene is listed for this step.
3) UTP => CTP. ATP + UTP + Ammonia <=> ADP + Orthophosphate + CTP (R00571, EC 6.3.4.2). Catalysed by CTP synthase: pyrG (MM50RIKEN_11700). Alternatively: ATP + UTP + L-Glutamine + H2O <=> ADP + Orthophosphate + CTP + L-Glutamate (R00573, EC 6.3.4.2). Catalysed by CTP synthase: pyrG.
4) CTP <=> CDP. Reaction R00570. No gene is listed for this step.

Further reactions
  5,6-Dihydrouracil <=> 3-Ureidopropionate. 5,6-Dihydrouracil + H2O <=> 3-Ureidopropionate (R02269, EC 3.5.2.2). Catalysed by dihydropyrimidinase: MM50RIKEN_05530.
  (R)-5,6-Dihydrothymine <=> (R)-3-Ureidoisobutyrate. (R)-5,6-Dihydrothymine + H2O <=> (R)-3-Ureidoisobutyrate (R03055, EC 3.5.2.2). Catalysed by dihydropyrimidinase: MM50RIKEN_05530.
  Uracil => UMP. UMP + Diphosphate <=> Uracil + 5-Phospho-alpha-D-ribose 1-diphosphate (R00966, EC 2.4.2.9). Catalysed by uracil phosphoribosyltransferase: upp (MM50RIKEN_05570).
  UMP => Uridine. UMP + H2O <=> Uridine + Orthophosphate (R00963, EC 3.1.3.5). Catalysed by 5'-nucleotidase: nagD (MM50RIKEN_07430); 2',3'-cyclic-nucleotide 2'-phosphodiesterase / 3'-nucleotidase / 5'-nucleotidase: MM50RIKEN_05540.
  Uridine => UMP. ATP + Uridine <=> ADP + UMP (R00964, EC 2.7.1.48). Catalysed by uridine kinase: udk (MM50RIKEN_17970), MM50RIKEN_06340.
  Uracil <=> Pseudouridine 5'-phosphate. Uracil + D-Ribose 5-phosphate <=> Pseudouridine 5'-phosphate + H2O (R01055, EC 4.2.1.70). Catalysed by pseudouridylate synthase: psuG (MM50RIKEN_16330).
  Uridine => UMP. UTP + Uridine <=> UDP + UMP (R00967). Catalysed by uridine kinase: udk, MM50RIKEN_06340.
  Uridine => UMP. GTP + Uridine <=> GDP + UMP (R00968, EC 2.7.1.48). Catalysed by uridine kinase: udk, MM50RIKEN_06340.
  Uridine => UMP. ITP + Uridine <=> IDP + UMP (R00970). Catalysed by uridine kinase: udk, MM50RIKEN_06340.
  Uridine <=> Uracil. Uridine + Orthophosphate <=> Uracil + alpha-D-Ribose 1-phosphate (R01876, EC 2.4.2.3). Catalysed by uridine phosphorylase: udp (MM50RIKEN_19080).
  Uridine => UMP. dGTP + Uridine <=> dGDP + UMP (R01880). Catalysed by uridine kinase: udk, MM50RIKEN_06340.
  Uridine => UMP. dTTP + Uridine <=> dTDP + UMP (R02097). Catalysed by uridine kinase: udk, MM50RIKEN_06340.
  Uridine => UMP. dCTP + Uridine <=> dCDP + UMP (R02327). Catalysed by uridine kinase: udk, MM50RIKEN_06340.
  Uridine => UMP. dUTP + Uridine <=> dUDP + UMP (R02332). Catalysed by uridine kinase: udk, MM50RIKEN_06340.
  dUMP => dUDP. ATP + dUMP <=> ADP + dUDP (R02098, EC 2.7.4.9). Catalysed by dTMP kinase: MM50RIKEN_05840.
  dUMP => Deoxyuridine. dUMP + H2O <=> Deoxyuridine + Orthophosphate (R02102, EC 3.1.3.5, 3.1.3.89). Catalysed by 5'-nucleotidase: nagD; 2',3'-cyclic-nucleotide 2'-phosphodiesterase / 3'-nucleotidase / 5'-nucleotidase: MM50RIKEN_05540; 5'-deoxynucleotidase: MM50RIKEN_02650.
  Deoxyuridine => dUMP. ATP + Deoxyuridine <=> ADP + dUMP (R02099, EC 2.7.1.21). Catalysed by thymidine kinase: tdk (MM50RIKEN_23190).
  Deoxyuridine <=> Uracil. Deoxyuridine + Orthophosphate <=> Uracil + 2-Deoxy-D-ribose 1-phosphate (R02484, EC 2.4.2.3). Catalysed by uridine phosphorylase: udp.
  dTMP => Thymidine. dTMP + H2O <=> Thymidine + Orthophosphate (R01569, EC 3.1.3.5, 3.1.3.89). Catalysed by 5'-nucleotidase: nagD; 2',3'-cyclic-nucleotide 2'-phosphodiesterase / 3'-nucleotidase / 5'-nucleotidase: MM50RIKEN_05540; 5'-deoxynucleotidase: MM50RIKEN_02650.
  Thymidine => dTMP. ATP + Thymidine <=> ADP + dTMP (R01567, EC 2.7.1.21). Catalysed by thymidine kinase: tdk.
  dTTP => dTMP. dTTP + H2O <=> dTMP + Diphosphate (R11323, EC 3.6.1.9, 3.6.1.-). Catalysed by nucleoside triphosphate diphosphatase: MM50RIKEN_00450; nucleoside triphosphate pyrophosphatase: maf (MM50RIKEN_21800).
  UTP => UMP. UTP + H2O <=> UMP + Diphosphate (R00662, EC 3.6.1.9, 3.6.1.-). Catalysed by nucleoside triphosphate diphosphatase: MM50RIKEN_00450; nucleoside triphosphate pyrophosphatase: maf.
  UTP => dUTP. UTP + Formate <=> dUTP + CO2 + H2O (R11635, EC 1.1.98.6). Catalysed by ribonucleoside-triphosphate reductase (formate): nrdD (MM50RIKEN_05670).
  CTP => CMP. CTP + H2O <=> CMP + Diphosphate (R00515, EC 3.6.1.9, 3.6.1.-). Catalysed by nucleoside triphosphate diphosphatase: MM50RIKEN_00450; nucleoside triphosphate pyrophosphatase: maf.
  Cytidine => CMP. ATP + Cytidine <=> ADP + CMP (R00513, EC 2.7.1.48). Catalysed by uridine kinase: udk, MM50RIKEN_06340.
  CMP => Cytidine. CMP + H2O <=> Cytidine + Orthophosphate (R00511, EC 3.1.3.5). Catalysed by 5'-nucleotidase: nagD; 2',3'-cyclic-nucleotide 2'-phosphodiesterase / 3'-nucleotidase / 5'-nucleotidase: MM50RIKEN_05540.
  Cytidine => CMP. UTP + Cytidine <=> UDP + CMP (R00516). Catalysed by uridine kinase: udk, MM50RIKEN_06340.
  CMP <=> CDP. ATP + CMP <=> ADP + CDP (R00512, EC 2.7.4.25). Catalysed by CMP/dCMP kinase: cmk (MM50RIKEN_08730).
  CDP => dCDP. dCDP + Thioredoxin disulfide + H2O <=> Thioredoxin + CDP (R02024, EC 1.17.4.1). Catalysed by ribonucleoside-diphosphate reductase alpha chain: MM50RIKEN_15640; ribonucleoside-diphosphate reductase beta chain: MM50RIKEN_15630.
  dCMP => dUMP. dCMP + H2O <=> dUMP + Ammonia (R01663, EC 3.5.4.12). Catalysed by dCMP deaminase: MM50RIKEN_00590.
  dCMP => Deoxycytidine. dCMP + H2O <=> Deoxycytidine + Orthophosphate (R01664, EC 3.1.3.5, 3.1.3.89). Catalysed by 5'-nucleotidase: nagD; 2',3'-cyclic-nucleotide 2'-phosphodiesterase / 3'-nucleotidase / 5'-nucleotidase: MM50RIKEN_05540; 5'-deoxynucleotidase: MM50RIKEN_02650.
  dCMP <=> dCDP. ATP + dCMP <=> ADP + dCDP (R01665, EC 2.7.4.25). Catalysed by CMP/dCMP kinase: cmk.
  Deoxycytidine => Deoxyuridine. Deoxycytidine + H2O <=> Deoxyuridine + Ammonia (R02485, EC 3.5.4.5). Catalysed by cytidine deaminase: MM50RIKEN_00550.
  Cytidine => CMP. GTP + Cytidine <=> GDP + CMP (R00517, EC 2.7.1.48). Catalysed by uridine kinase: udk, MM50RIKEN_06340.
  Cytidine => CMP. dATP + Cytidine <=> dADP + CMP (R01548). Catalysed by uridine kinase: udk, MM50RIKEN_06340.
  Cytidine => Uridine. Cytidine + H2O <=> Uridine + Ammonia (R01878, EC 3.5.4.5). Catalysed by cytidine deaminase: MM50RIKEN_00550.
  Cytidine => CMP. dGTP + Cytidine <=> dGDP + CMP (R02091). Catalysed by uridine kinase: udk, MM50RIKEN_06340.
  Cytidine => CMP. dCTP + Cytidine <=> dCDP + CMP (R02371). Catalysed by uridine kinase: udk, MM50RIKEN_06340.
  Cytidine => CMP. dUTP + Cytidine <=> dUDP + CMP (R02372). Catalysed by uridine kinase: udk, MM50RIKEN_06340.
  CTP => dCTP. CTP + Formate <=> dCTP + CO2 + H2O (R11636, EC 1.1.98.6). Catalysed by ribonucleoside-triphosphate reductase (formate): nrdD.
  Pseudouridine => Pseudouridine 5'-phosphate. ATP + Pseudouridine <=> ADP + Pseudouridine 5'-phosphate (R03315, EC 2.7.1.83). Catalysed by pseudouridine kinase: MM50RIKEN_16340.
  2',3'-Cyclic UMP => 3'-UMP. 2',3'-Cyclic UMP + H2O <=> 3'-UMP (R03538, EC 3.1.4.16). Catalysed by 2',3'-cyclic-nucleotide 2'-phosphodiesterase / 3'-nucleotidase / 5'-nucleotidase: MM50RIKEN_05540; 2',3'-cyclic-nucleotide 2'-phosphodiesterase: MM50RIKEN_00760.
  3'-UMP => Uridine. 3'-UMP + H2O <=> Uridine + Orthophosphate (R01877, EC 3.1.3.6). Catalysed by 2',3'-cyclic-nucleotide 2'-phosphodiesterase / 3'-nucleotidase / 5'-nucleotidase: MM50RIKEN_05540.
  2',3'-Cyclic CMP => 3'-CMP. 2',3'-Cyclic CMP + H2O <=> 3'-CMP (R03929, EC 3.1.4.16). Catalysed by 2',3'-cyclic-nucleotide 2'-phosphodiesterase / 3'-nucleotidase / 5'-nucleotidase: MM50RIKEN_05540; 2',3'-cyclic-nucleotide 2'-phosphodiesterase: MM50RIKEN_00760.
  3'-CMP => Cytidine. 3'-CMP + H2O <=> Cytidine + Orthophosphate (R02370, EC 3.1.3.6). Catalysed by 2',3'-cyclic-nucleotide 2'-phosphodiesterase / 3'-nucleotidase / 5'-nucleotidase: MM50RIKEN_05540.

The pathway described above: Pyrimidine metabolism - Vescimonas coprocola
KEGG pathway vcop00240
Class: Metabolism > Nucleotide metabolism
